KTI12: predicted functional interactions
Reactome functional interaction network. Organism: Homo sapiens.

- KTI12 has a predicted functional interaction (classifier score) with ELP2 (0.92), ELP3 (0.93).